Organism: Candidatus Methanospirare jalkutatii, genome GCA_025962715.1 (Euryarchaeota); 6 of 11 orthologous groups of one pathway present.

- HisG, ATP phosphoribosyltransferase (COG0040; EC 2.4.2.17): N2V74_00240 (UYZ40164.1, 289 aa), N2V74_05615 (UYZ39678.1, 289 aa)
- HisI1, Phosphoribosyl-AMP cyclohydrolase (COG0139; EC 3.5.4.19): N2V74_06480 (UYZ39833.1, 170 aa)
- HisF, Imidazole glycerol-phosphate, synthase subunit (COG0107; EC 4.3.2.10): N2V74_02450 (UYZ40571.1, 278 aa), N2V74_03410 (UYZ40757.1, 278 aa)
- HisH, Imidazole glycerol-phosphate synthase, glutamine amidotransferase subunit (COG0118; EC 4.3.2.10): N2V74_06075 (UYZ39759.1, 239 aa)
- HisB2, Imidazole glycerol-phosphate dehydratase (COG0131; EC 4.2.1.19): N2V74_01310 (UYZ40364.1, 192 aa), N2V74_04555 (UYZ39480.1, 192 aa)
- HIS2, Histidinol phosphatase, PHP family (COG1387; EC 3.1.3.15): N2V74_02315 (UYZ40548.1, 583 aa), N2V74_03545 (UYZ40780.1, 583 aa)
Not found in this genome: PrsA (COG0462), HisI2 (COG0140), HisA (COG0106), HisB1/GmhB (COG0241), HisD (COG0141)

Pathway or system: Histidine biosynthesis.
